Pyrimidine catabolism in Aeromonas bestiarum
Subsystem of Aeromonas_bestiarum_S24_bc24_testmultiplegenomes (TheMEMOLab/SalmonMicrobialGenomeAtlas_SMGA), a genome-scale metabolic model of Aeromonas bestiarum. It holds 13 reactions and 12 genes.

reaction | equation | compartment | EC | gene rule | PMID
2DOHMC5DPT: ATP:2-deoxy-5-hydroxymethylcytidine-5-diphosphate phosphotransferase | 2-Deoxy-5-hydroxymethylcytidine-5-diphosphate + ATP <-> 2-Deoxy-5-hydroxymethylcytidine-5-triphosphate + ADP | cytosol | - | Aeromonas_bestiarum_S24_bc24__testmultiplegenomes.RAST.CDS.3284 | -
CSND: Cytosine Deaminase | cytosine + H2O + H+ -> Ammonium + uracil | cytosol | 3.5.4.1 | Aeromonas_bestiarum_S24_bc24__testmultiplegenomes.RAST.CDS.665 | -
PYNP2r: Pyrimidine-Nucleoside Phosphorylase (Uracil) | phosphate + Uridine <-> alpha-D-Ribose 1-phosphate + uracil | cytosol | 2.4.2.2, 2.4.2.3 | Aeromonas_bestiarum_S24_bc24__testmultiplegenomes.RAST.CDS.3613 | -
DUTPDP: DUTP Diphosphatase | dUTP + H2O -> dUMP + H+ + Diphosphate | cytosol | 3.6.1.-, 3.6.1.23, 3.6.1.9 | Aeromonas_bestiarum_S24_bc24__testmultiplegenomes.RAST.CDS.539 | -
NTD1: 5-Nucleotidase (dUMP) | dUMP + H2O -> Deoxyuridine + phosphate | cytosol | 3.1.3.5, 3.1.3.89 | Aeromonas_bestiarum_S24_bc24__testmultiplegenomes.RAST.CDS.4360 or Aeromonas_bestiarum_S24_bc24__testmultiplegenomes.RAST.CDS.4360 or (Aeromonas_bestiarum_S24_bc24__testmultiplegenomes.RAST.CDS.2616 or Aeromonas_bestiarum_S24_bc24__testmultiplegenomes.RAST.CDS.1835 or Aeromonas_bestiarum_S24_bc24__testmultiplegenomes.RAST.CDS.4173) or (Aeromonas_bestiarum_S24_bc24__testmultiplegenomes.RAST.CDS.681 or Aeromonas_bestiarum_S24_bc24__testmultiplegenomes.RAST.CDS.2164 or Aeromonas_bestiarum_S24_bc24__testmultiplegenomes.RAST.CDS.4360) | -
MCSNAH1r: 5-Methylcytosine aminohydrolase | 5-Methylcytosine + H2O + H+ -> Ammonium + Thymine | cytosol | - | Aeromonas_bestiarum_S24_bc24__testmultiplegenomes.RAST.CDS.665 | -
TMDPP: Thymidine Phosphorylase | phosphate + Thymidine <-> 2-Deoxy-D-ribose 1-phosphate + Thymine | cytosol | 2.4.2.2, 2.4.2.4 | Aeromonas_bestiarum_S24_bc24__testmultiplegenomes.RAST.CDS.1291 | -
NTD2: 5-Nucleotidase (UMP) | H2O + UMP -> phosphate + Uridine | cytosol | 3.1.3.5 | (Aeromonas_bestiarum_S24_bc24__testmultiplegenomes.RAST.CDS.681 or Aeromonas_bestiarum_S24_bc24__testmultiplegenomes.RAST.CDS.4360 or Aeromonas_bestiarum_S24_bc24__testmultiplegenomes.RAST.CDS.2164) or (Aeromonas_bestiarum_S24_bc24__testmultiplegenomes.RAST.CDS.4173 or Aeromonas_bestiarum_S24_bc24__testmultiplegenomes.RAST.CDS.2616 or Aeromonas_bestiarum_S24_bc24__testmultiplegenomes.RAST.CDS.1835) or Aeromonas_bestiarum_S24_bc24__testmultiplegenomes.RAST.CDS.4360 | -
NTD3: 5-Nucleotidase (dCMP) | dCMP + H2O -> Deoxycytidine + phosphate | cytosol | 3.1.3.5, 3.1.3.89 | Aeromonas_bestiarum_S24_bc24__testmultiplegenomes.RAST.CDS.4360 or (Aeromonas_bestiarum_S24_bc24__testmultiplegenomes.RAST.CDS.2616 or Aeromonas_bestiarum_S24_bc24__testmultiplegenomes.RAST.CDS.4173 or Aeromonas_bestiarum_S24_bc24__testmultiplegenomes.RAST.CDS.1835) or (Aeromonas_bestiarum_S24_bc24__testmultiplegenomes.RAST.CDS.681 or Aeromonas_bestiarum_S24_bc24__testmultiplegenomes.RAST.CDS.2164 or Aeromonas_bestiarum_S24_bc24__testmultiplegenomes.RAST.CDS.4360) | -
DCYTD: Deoxycytidine Deaminase | Deoxycytidine + H2O + H+ -> Deoxyuridine + Ammonium | cytosol | 3.5.4.5 | Aeromonas_bestiarum_S24_bc24__testmultiplegenomes.RAST.CDS.2593 | -
NTD4: 5-Nucleotidase (CMP) | CMP + H2O -> Cytidine + phosphate | cytosol | 3.1.3.5, 3.1.3.91 | (Aeromonas_bestiarum_S24_bc24__testmultiplegenomes.RAST.CDS.4360 or Aeromonas_bestiarum_S24_bc24__testmultiplegenomes.RAST.CDS.2164 or Aeromonas_bestiarum_S24_bc24__testmultiplegenomes.RAST.CDS.681) or (Aeromonas_bestiarum_S24_bc24__testmultiplegenomes.RAST.CDS.4173 or Aeromonas_bestiarum_S24_bc24__testmultiplegenomes.RAST.CDS.2616 or Aeromonas_bestiarum_S24_bc24__testmultiplegenomes.RAST.CDS.1835) or Aeromonas_bestiarum_S24_bc24__testmultiplegenomes.RAST.CDS.4360 | -
CYTD: Cytidine Deaminase | Cytidine + H2O + H+ -> Ammonium + Uridine | cytosol | 3.5.4.5 | Aeromonas_bestiarum_S24_bc24__testmultiplegenomes.RAST.CDS.2593 | -
NTD5: 5-Nucleotidase (dTMP) | dTMP + H2O -> phosphate + Thymidine | cytosol | 3.1.3.35, 3.1.3.5, 3.1.3.89 | (Aeromonas_bestiarum_S24_bc24__testmultiplegenomes.RAST.CDS.4360 or Aeromonas_bestiarum_S24_bc24__testmultiplegenomes.RAST.CDS.2164 or Aeromonas_bestiarum_S24_bc24__testmultiplegenomes.RAST.CDS.681) or (Aeromonas_bestiarum_S24_bc24__testmultiplegenomes.RAST.CDS.4173 or Aeromonas_bestiarum_S24_bc24__testmultiplegenomes.RAST.CDS.2616 or Aeromonas_bestiarum_S24_bc24__testmultiplegenomes.RAST.CDS.1835) or Aeromonas_bestiarum_S24_bc24__testmultiplegenomes.RAST.CDS.4360 | -